Subunit: BCL2L11
Organism: Homo sapiens

Predicted complexes listed under this subunit:
BCL2L11, RHPN2 [hu.MAP, hu.MAP2]